Oxidoreductases: acting on CH or CH2 groups (EC 1.17) in the metabolic network rhea_THEAC of Thermoplasma acidophilum (strain ATCC 25905 / DSM 1728 / JCM 9062 / NBRC 15155 / AMRC-C165)

- ribonucleoside-diphosphate reductase: [thioredoxin]-dithiol + a ribonucleoside 5'-diphosphate <=> [thioredoxin]-disulfide + a 2'-deoxyribonucleoside 5'-diphosphate + H2O [generic compartment 1]. Genes: Ta1475. EC 1.17.4.1
